Purine nucleoside salvage in Corynebacterium provencense

Class: Purine metabolism. Proteins placed by automatic annotation (unreviewed entries).

Member: purine-nucleoside phosphorylase (EC 2.4.2.1). Genes: punA (Csp1_07470, A0A2Z3YMW6)
  a purine 2'-deoxy-D-ribonucleoside + phosphate = a purine nucleobase + 2-deoxy-alpha-D-ribose 1-phosphate [RHEA:36431]
